# Aminoacyl-tRNA biosynthesis - Molothrus ater (brown-headed cowbird)
KEGG pathway mate00970
Organism: Molothrus ater (brown-headed cowbird) (Eukaryotes > Animals > Birds > Passeriformes)
Genes are placed on KEGG's reference pathway by orthology. The organism may not use every step.
Only part of this genome's gene assignments is listed here.
Class: Genetic Information Processing > Translation

Reactions:
- L-Tyrosine => L-Tyrosyl-tRNA(Tyr). ATP + L-Tyrosine + tRNA(Tyr) <=> AMP + Diphosphate + L-Tyrosyl-tRNA(Tyr) (R02918, EC 6.1.1.1). Catalysed by tyrosyl-tRNA synthetase: YARS1 (118695549), YARS2 (118698102).
- L-Arginine => L-Arginyl-tRNA(Arg). ATP + L-Arginine + tRNA(Arg) <=> AMP + Diphosphate + L-Arginyl-tRNA(Arg) (R03646, EC 6.1.1.19). Catalysed by arginyl-tRNA synthetase: RARS2 (118684649), RARS1 (118692132).
- L-Asparagine => L-Asparaginyl-tRNA(Asn). ATP + L-Asparagine + tRNA(Asn) <=> AMP + Diphosphate + L-Asparaginyl-tRNA(Asn) (R03648, EC 6.1.1.22). Catalysed by asparaginyl-tRNA synthetase: NARS1 (118698956), NARS2 (118700723).
- L-Asparaginyl-tRNA(Asn) => L-Aspartyl-tRNA(Asn). L-Asparaginyl-tRNA(Asn) + L-Glutamate + Orthophosphate + ADP <=> L-Aspartyl-tRNA(Asn) + L-Glutamine + ATP + H2O (R04212, EC 6.3.5.6). Catalysed by aspartyl-tRNA(Asn)/glutamyl-tRNA(Gln) amidotransferase subunit B: GATB (118686460).
- L-Cysteine => L-Cysteinyl-tRNA(Cys). ATP + L-Cysteine + tRNA(Cys) <=> AMP + Diphosphate + L-Cysteinyl-tRNA(Cys) (R03650, EC 6.1.1.16). Catalysed by cysteinyl-tRNA synthetase: CARS1 (118687310).
- L-Glutamine => Glutaminyl-tRNA. ATP + L-Glutamine + tRNA(Gln) <=> AMP + Diphosphate + Glutaminyl-tRNA (R03652, EC 6.1.1.18). Catalysed by glutaminyl-tRNA synthetase: QARS1 (118691874).
- Glutaminyl-tRNA => L-Glutamyl-tRNA(Gln). Glutaminyl-tRNA + L-Glutamate + Orthophosphate + ADP <=> L-Glutamyl-tRNA(Gln) + L-Glutamine + ATP + H2O (R03905, EC 6.3.5.7). Catalysed by aspartyl-tRNA(Asn)/glutamyl-tRNA(Gln) amidotransferase subunit B: GATB.
- Glycine => Glycyl-tRNA(Gly). ATP + Glycine + tRNA(Gly) <=> AMP + Diphosphate + Glycyl-tRNA(Gly) (R03654, EC 6.1.1.14). Catalysed by glycyl-tRNA synthetase: GARS1 (118701765).
- L-Isoleucine => L-Isoleucyl-tRNA(Ile). ATP + L-Isoleucine + tRNA(Ile) <=> AMP + Diphosphate + L-Isoleucyl-tRNA(Ile) (R03656, EC 6.1.1.5). Catalysed by isoleucyl-tRNA synthetase: IARS1 (118691639), IARS2 (118700210).
- L-Leucine => L-Leucyl-tRNA. ATP + L-Leucine + tRNA(Leu) <=> AMP + Diphosphate + L-Leucyl-tRNA (R03657, EC 6.1.1.4). Catalysed by leucyl-tRNA synthetase: LARS1 (118691969), LARS2 (118701833).
- L-Lysine => L-Lysyl-tRNA. ATP + L-Lysine + tRNA(Lys) <=> AMP + Diphosphate + L-Lysyl-tRNA (R03658, EC 6.1.1.6). Catalysed by lysyl-tRNA synthetase, class II: KARS1 (118691431).
- L-Methionyl-tRNA + 10-Formyltetrahydrofolate <=> Tetrahydrofolate + N-Formylmethionyl-tRNA (R03940, EC 2.1.2.9). Catalysed by methionyl-tRNA formyltransferase: MTFMT (118690946).
- L-Phenylalanine => L-Phenylalanyl-tRNA(Phe). ATP + L-Phenylalanine + tRNA(Phe) <=> AMP + Diphosphate + L-Phenylalanyl-tRNA(Phe) (R03660, EC 6.1.1.20). Catalysed by phenylalanyl-tRNA synthetase alpha chain: FARSA (118697452), FARS2 (118698221); phenylalanyl-tRNA synthetase beta chain: FARSB (118690176).
- L-Proline => L-Prolyl-tRNA(Pro). ATP + L-Proline + tRNA(Pro) <=> AMP + Diphosphate + L-Prolyl-tRNA(Pro) (R03661, EC 6.1.1.15). Catalysed by prolyl-tRNA synthetase: PARS2 (118689857); bifunctional glutamyl/prolyl-tRNA synthetase: EPRS1 (118700209).
- L-Serine => L-Seryl-tRNA(Ser). ATP + L-Serine + tRNA(Ser) <=> AMP + Diphosphate + L-Seryl-tRNA(Ser) (R03662, EC 6.1.1.11). Catalysed by seryl-tRNA synthetase: SARS1 (118696393).
- L-Threonine => L-Threonyl-tRNA(Thr). ATP + L-Threonine + tRNA(Thr) <=> AMP + Diphosphate + L-Threonyl-tRNA(Thr) (R03663, EC 6.1.1.3). Catalysed by threonyl-tRNA synthetase: TARS3 (118690763), TARS1 (118699327).
- L-Tryptophan => L-Tryptophanyl-tRNA(Trp). ATP + L-Tryptophan + tRNA(Trp) <=> AMP + Diphosphate + L-Tryptophanyl-tRNA(Trp) (R03664, EC 6.1.1.2). Catalysed by tryptophanyl-tRNA synthetase: WARS1 (118686845), WARS2 (118689600).
- L-Aspartate => L-Aspartyl-tRNA(Asp). tRNA(Asp) + L-Aspartate + ATP <=> L-Aspartyl-tRNA(Asp) + Diphosphate + AMP (R05577, EC 6.1.1.12). Catalysed by aspartyl-tRNA synthetase: DARS2 (118689686); aspartyl-tRNA synthetase: DARS1 (118688850).
- L-Glutamate => L-Glutamyl-tRNA(Glu). tRNA(Glu) + L-Glutamate + ATP <=> L-Glutamyl-tRNA(Glu) + Diphosphate + AMP (R05578, EC 6.1.1.17). Catalysed by glutamyl-tRNA synthetase: EARS2 (118692427); bifunctional glutamyl/prolyl-tRNA synthetase: EPRS1.
- L-Serine => L-Seryl-tRNA(Sec). ATP + L-Serine + tRNA(Sec) <=> AMP + Diphosphate + L-Seryl-tRNA(Sec) (R08218, EC 6.1.1.11). Catalysed by seryl-tRNA synthetase: SARS1.
- O-Phosphoseryl-tRNA(Sec) => L-Selenocysteinyl-tRNA(Sec). O-Phosphoseryl-tRNA(Sec) + Selenophosphoric acid + H2O <=> L-Selenocysteinyl-tRNA(Sec) + 2 Orthophosphate (R08224, EC 2.9.1.2). Catalysed by O-phospho-L-seryl-tRNASec:L-selenocysteinyl-tRNA synthase: SEPSECS (118686590).

Other genes on the map:
- TRNAR-ACG (118684480): tRNA-Arg [K14219]
- TRNAR-CCU (118693993): tRNA-Arg [K14219]
- TRNAD-GUC (118693232): tRNA Asp [K14221]
- TRNAD-GUC (118693234): tRNA Asp [K14221]
- TRNAD-GUC (118694041): tRNA Asp [K14221]
- TRNAD-GUC (118694082): tRNA Asp [K14221]
- TRNAD-GUC (118698495): tRNA Asp [K14221]
- TRNAD-GUC (118698496): tRNA Asp [K14221]
- TRNAD-GUC (118698499): tRNA Asp [K14221]
- trnD(guc) (60253625): tRNA Asp [K14221]
- TRNAQ-CUG (118690514): tRNA Gln [K14223]
- TRNAQ-CUG (118690515): tRNA Gln [K14223]
- TRNAQ-CUG (118690518): tRNA Gln [K14223]
- TRNAQ-CUG (118690523): tRNA Gln [K14223]
- TRNAQ-CUG (118690524): tRNA Gln [K14223]
- TRNAQ-CUG (118690527): tRNA Gln [K14223]
- TRNAQ-CUG (118690530): tRNA Gln [K14223]
- TRNAQ-CUG (118691021): tRNA Gln [K14223]
- TRNAQ-CUG (118693998): tRNA Gln [K14223]
- TRNAQ-UUG (118693999): tRNA Gln [K14223]
- TRNAQ-UUG (118696830): tRNA Gln [K14223]
- TRNAQ-CUG (118701338): tRNA Gln [K14223]
- trnQ(uug) (60253644): tRNA Gln [K14223]
- TRNAH-GUG (118691023): tRNA His [K14226]
- TRNAH-GUG (118691024): tRNA His [K14226]
- TRNAH-GUG (118691486): tRNA His [K14226]
- TRNAH-GUG (118694078): tRNA His [K14226]
- TRNAH-GUG (118699861): tRNA His [K14226]
- trnH(gug) (60253637): tRNA His [K14226]
- TRNAF-GAA (118684457): tRNA-Phe [K14231]
- TRNAF-GAA (118684460): tRNA-Phe [K14231]
- TRNAW-CCA (118685787): tRNA Trp [K14235]
- TRNAW-CCA (118685790): tRNA Trp [K14235]
- TRNAW-CCA (118696463): tRNA Trp [K14235]
- TRNAW-CCA (118698497): tRNA Trp [K14235]
- trnW(uca) (60253652): tRNA Trp [K14235]
- TRNAY-GUA (118684451): tRNA Tyr [K14236]
- TRNAY-GUA (118684469): tRNA Tyr [K14236]
- TRNAY-GUA (118684470): tRNA Tyr [K14236]
- TRNAY-GUA (118684471): tRNA Tyr [K14236]
- TRNAY-GUA (118684472): tRNA Tyr [K14236]
- TRNAY-GUA (118684473): tRNA Tyr [K14236]
- TRNAY-GUA (118684475): tRNA Tyr [K14236]
- TRNAY-GUA (118684477): tRNA Tyr [K14236]
- TRNAY-GUA (118684478): tRNA Tyr [K14236]
- TRNAY-GUA (118684481): tRNA Tyr [K14236]
- TRNAY-GUA (118684482): tRNA Tyr [K14236]
- trnY(gua) (60253622): tRNA Tyr [K14236]
- TRNASTOP-UCA (118685795): tRNA Sec [K14238]
